# Protein modification > targeting peptide maturation > mitochondrion

Organism: Aegilops tauschii
Source: MapMan bin assignment (PLAZA 5.0)

Protein modification > targeting peptide maturation > mitochondrion > IMP inner mitochondrial membrane signal peptidase heterodimer (4):
- AET6Gv20049200
- AET0Gv20008600
- AET4Gv20747900
- AET5Gv20943800

Protein modification > targeting peptide maturation > mitochondrion > MPP mitochondrial signal peptidase heterodimer (6):
- AET1Gv20822800
- AET3Gv20236300
- AET3Gv21212900
- AET3Gv20665700
- AET3Gv20611600
- AET4Gv20616500

Protein modification > targeting peptide maturation > mitochondrion > preprotein processing peptidase (ICP55) (4):
- AET6Gv20479600
- AET5Gv20239800
- AET1Gv20238500
- AET2Gv20105800

Protein modification > targeting peptide maturation > mitochondrion > mitochondrial intermediate peptidase (OCT1/MIP) (1):
AET7Gv21076400

Protein modification > targeting peptide maturation > mitochondrion > preprotein processing peptidase (ATP23) (2):
AET2Gv20768800, AET2Gv20768600

Protein modification > targeting peptide maturation > mitochondrion > targeting peptid degrading peptidase (PreP) (1):
- AET6Gv20773400

Identifier: 18.11.2
Parent bin: Protein modification > targeting peptide maturation
Child terms with annotated genes: Protein modification > targeting peptide maturation > mitochondrion > IMP inner mitochondrial membrane signal peptidase heterodimer (4); Protein modification > targeting peptide maturation > mitochondrion > MPP mitochondrial signal peptidase heterodimer (6); Protein modification > targeting peptide maturation > mitochondrion > preprotein processing peptidase (ICP55) (4); Protein modification > targeting peptide maturation > mitochondrion > mitochondrial intermediate peptidase (OCT1/MIP) (1); Protein modification > targeting peptide maturation > mitochondrion > preprotein processing peptidase (ATP23) (2); Protein modification > targeting peptide maturation > mitochondrion > targeting peptid degrading peptidase (PreP) (1)
